Gut microbiome atlas model msp_0951: Arginine and proline metabolism
Organism: unclassified Alistipes (metagenomic species pangenome msp_0951)
17 reactions.
The model file names no subsystems; reactions are grouped by the subsystem or pathway that their identifiers have in BiGG, VMH, KEGG or MetaCyc, so a group may be only a fragment of its pathway.

1. L-Arginine carboxy-lyase (rxn00405), EC 4.1.1.19
   L-Arginine + H+ → CO2 + Agmatine  (cytosol)

2. Agmatine amidinohydrolase (rxn00858), EC 3.5.3.11
   H2O + Agmatine → Urea + Putrescine  (cytosol)

3. Acetyl-CoA:alkane-alpha,omega-diamine N-acetyltransferase (rxn00855), EC 2.3.1.57
   Acetyl-CoA + Putrescine → CoA + H+ + N-Acetylputrescine  (cytosol)

4. putrescine:2-oxoglutarate aminotransferase (rxn00856), EC 2.6.1.29, 2.6.1.82
   2-Oxoglutarate + Putrescine ⇌ L-Glutamate + 4-Aminobutanal  (cytosol)

5. ATP:L-glutamate 5-phosphotransferase (rxn00179), EC 2.7.2.11
   ATP + L-Glutamate + H+ ⇌ ADP + L-Glutamyl 5-phosphate  (cytosol)

6. L-Glutamate-5-semialdehyde:NADP+ 5-oxidoreductase (phosphorylationg) (rxn02373), EC 1.2.1.41
   NADP + Phosphate + L-Glutamate5-semialdehyde ⇌ NADPH + L-Glutamyl 5-phosphate  (cytosol)

7. N2-Acetyl-L-ornithine:2-oxoglutarate aminotransferase (rxn01637), EC 2.6.1.11
   2-Oxoglutarate + N-Acetylornithine ⇌ L-Glutamate + 2-Acetamido-5-oxopentanoate  (cytosol)

8. N-Acetyl-L-glutamate-5-semialdehyde:NADP+ 5-oxidoreductase (rxn02465), EC 1.2.1.38
   NADP + Phosphate + 2-Acetamido-5-oxopentanoate ⇌ NADPH + n-acetylglutamyl-phosphate  (cytosol)

9. Agmatine iminohydrolase (rxn01029), EC 3.5.3.12
   H2O + Agmatine → NH3 + N-Carbamoylputrescine  (cytosol)

10. N-Carbamoylputrescine amidohydrolase (rxn00853), EC 3.5.1.53
   H2O + 2 H+ + N-Carbamoylputrescine → CO2 + NH3 + Putrescine  (cytosol)

11. N2-Acetyl-L-ornithine amidohydrolase (rxn00469), EC 3.5.1.14, 3.5.1.16
   H2O + N-Acetylornithine → Acetate + Ornithine  (cytosol)

12. Carbamoyl-phosphate:L-ornithine carbamoyltransferase (rxn01019), EC 2.1.3.3
   Ornithine + Carbamoylphosphate → Phosphate + 2 H+ + Citrulline  (cytosol)

13. L-Proline:NAD+ 5-oxidoreductase (rxn00929), EC 1.5.1.2
   NAD + L-Proline ⇌ NADH + H+ + 1-Pyrroline-5-carboxylate  (cytosol)

14. L-Proline:NADP+ 5-oxidoreductase (rxn00931), EC 1.5.1.2
   NADP + L-Proline ⇌ NADPH + H+ + 1-Pyrroline-5-carboxylate  (cytosol)

15. alpha-Aminobutyryl histidine hydrolase (rxn01464), EC 3.4.13.3
   H2O + Homocarnosine ⇌ L-Histidine + GABA  (cytosol)

16. trans-4-Hydroxy-L-proline:NAD+ 5-oxidoreductase (rxn02356), EC 1.5.1.2, 1.5.1.12
   NAD + trans-4-Hydroxy-L-proline ⇌ NADH + H+ + 3-Hydroxy-L-1-pyrroline-5-carboxylate  (cytosol)

17. trans-4-Hydroxy-L-proline:NADP+ 5-oxidoreductase (rxn02358), EC 1.5.1.2, 1.5.1.12
   NADP + trans-4-Hydroxy-L-proline ⇌ NADPH + H+ + 3-Hydroxy-L-1-pyrroline-5-carboxylate  (cytosol)